L-glutamate degradation IX (via 4-aminobutanoate)

Organism: Rosa chinensis
Source: RchinensisCyc enzyme list, placed on PMN pathways by enzyme name (computationally predicted pathway/genome database)

Steps:
1. L-glutamate + H+ => 4-aminobutanoate + CO2 (EC 4.1.1.15; GLUTDECARBOX-RXN)
   enzyme: glutamate decarboxylase A, encoded by RcHm_v2.0_Chr4g0445561, RcHm_v2.0_Chr3g0490221, RcHm_v2.0_Chr7g0177601, RcHm_v2.0_Chr4g0406101

Genes (4): RcHm_v2.0_Chr4g0445561, RcHm_v2.0_Chr3g0490221, RcHm_v2.0_Chr7g0177601, RcHm_v2.0_Chr4g0406101

Identifier: PWY0-1305
Synonyms: glutamate dependent acid resistance; L-glutamate degradation IX (via 4-aminobutyrate)
Pathway class: Acid Resistance; L-glutamate Degradation
Evidence in the reference record: experimental
